One subsystem of EMBL GEMs Vibrio xiamenensis CGMCC 1 10228, a genome-scale metabolic model of Vibrio xiamenensis CGMCC 1 10228: 5 reactions and 1 gene.
The model file names no subsystems; reactions are grouped by the subsystem or pathway that their identifiers have in BiGG, VMH, KEGG or MetaCyc, so a group may be only a fragment of its pathway.

1. 6-phospho-beta-galactosidase
   H2O + Lactose-6-phosphate => D-Glucose + D-Galactose 6-phosphate  (cytosol)
   Genes: WP_093271542.1

2. Galactose-6-phosphate isomerase
   D-Galactose 6-phosphate <=> D-Tagatose 6-phosphate  (cytosol)

3. Galactose 1 phosphate uridylyltransferase, EC 2.7.7.64
   Alpha-D-Galactose 1-phosphate + H+ + UTP <=> Diphosphate + UDPgalactose  (cytosol)

4. Beta-glucuronidase (tryptophanyl)
   H2O + Tryptophanyl-beta-D-glucuronide => D-Glucuronate + H+ + L-Tryptophan  (cytosol)

5. Glucuronosyltransferase (tryptophanyl)
   L-Tryptophan + UDP-D-glucuronate <=> UDP + Tryptophanyl-beta-D-glucuronide  (cytosol)

Subsystem: Galactose metabolism